# Monobactam biosynthesis - Roseburia hominis
KEGG pathway rho00261
Organism: Roseburia hominis (Prokaryotes > Bacteria > Clostridia > Roseburia)
Projected from a reference pathway through KEGG orthologs, so not all of it need apply to this organism.
Class: Metabolism > Biosynthesis of other secondary metabolites

Reactions
L-Aspartate => 4-Phospho-L-aspartate. ATP + L-Aspartate <=> ADP + 4-Phospho-L-aspartate (R00480, EC 2.7.2.4). Catalysed by aspartate kinase: RHOM_12640.
Pyruvate + L-Aspartate 4-semialdehyde => (2S,4S)-4-Hydroxy-2,3,4,5-tetrahydrodipicolinate. L-Aspartate 4-semialdehyde + Pyruvate <=> (2S,4S)-4-Hydroxy-2,3,4,5-tetrahydrodipicolinate + H2O (R10147, EC 4.3.3.7). Catalysed by 4-hydroxy-tetrahydrodipicolinate synthase: RHOM_05340.
(2S,4S)-4-Hydroxy-2,3,4,5-tetrahydrodipicolinate => 2,3,4,5-Tetrahydrodipicolinate. 2,3,4,5-Tetrahydrodipicolinate + NAD+ + H2O <=> (2S,4S)-4-Hydroxy-2,3,4,5-tetrahydrodipicolinate + NADH + H+ (R04198, EC 1.17.1.8). Catalysed by 4-hydroxy-tetrahydrodipicolinate reductase: RHOM_05350.
(2S,4S)-4-Hydroxy-2,3,4,5-tetrahydrodipicolinate => 2,3,4,5-Tetrahydrodipicolinate. 2,3,4,5-Tetrahydrodipicolinate + NADP+ + H2O <=> (2S,4S)-4-Hydroxy-2,3,4,5-tetrahydrodipicolinate + NADPH + H+ (R04199, EC 1.17.1.8). Catalysed by 4-hydroxy-tetrahydrodipicolinate reductase: RHOM_05350.

Other genes on the map
RHOM_08590: aspartate-semialdehyde dehydrogenase [K00133; EC 1.2.1.11]
